Organism: Vicugna pacos. Proteins placed by automatic annotation (unreviewed entries).

Member: [heparan sulfate]-glucosamine N-sulfotransferase (EC 2.8.2.8). Genes: NDST1 (A0A6J0AJ49)
  alpha-D-glucosaminyl-[heparan sulfate](n) + 3'-phosphoadenylyl sulfate = N-sulfo-alpha-D-glucosaminyl-[heparan sulfate](n) + adenosine 3',5'-bisphosphate + 2 H(+) [RHEA:21980]
Other members. Genes: LOC102525260 (A0A6I9IS07), LOC102542828 (A0A6J0AX54)

Pathway: heparan sulfate biosynthesis (glycan metabolism) in Vicugna pacos.
